Organism: Pseudopedobacter saltans DSM 12145, genome GCF_000190735.1 (Bacteroidota); 11 of 11 orthologous groups of one pathway present.

- PrsA, Phosphoribosylpyrophosphate synthetase (COG0462; EC 2.7.6.1): PEDSA_RS13375 (WP_013633684.1, 313 aa)
- HisG, ATP phosphoribosyltransferase (COG0040; EC 2.4.2.17): PEDSA_RS08570 (WP_013632761.1, 283 aa)
- HisI2, Phosphoribosyl-ATP pyrophosphohydrolase (COG0140; EC 3.6.1.31): PEDSA_RS08605 (WP_013632768.1, 199 aa)
- HisI1, Phosphoribosyl-AMP cyclohydrolase (COG0139; EC 3.5.4.19): PEDSA_RS08605 (WP_013632768.1, 199 aa)
- HisA, Phosphoribosylformimino-5-aminoimidazole carboxamide ribonucleotide (ProFAR) isomerase (COG0106; EC 5.3.1.16): PEDSA_RS08595 (WP_013632766.1, 249 aa)
- HisF, Imidazole glycerol-phosphate, synthase subunit (COG0107; EC 4.3.2.10): PEDSA_RS08600 (WP_013632767.1, 251 aa)
- HisH, Imidazole glycerol-phosphate synthase, glutamine amidotransferase subunit (COG0118; EC 4.3.2.10): PEDSA_RS08590 (WP_013632765.1, 196 aa)
- HisB2, Imidazole glycerol-phosphate dehydratase (COG0131; EC 4.2.1.19): PEDSA_RS08585 (WP_013632764.1, 378 aa)
- HisB1/GmhB, Histidinol phosphatase, HAD superfamily (COG0241; EC 3.1.3.15): PEDSA_RS00935 (WP_013631275.1, 164 aa), PEDSA_RS06260 (WP_013632325.1, 202 aa), PEDSA_RS08585 (WP_013632764.1, 378 aa)
- HIS2, Histidinol phosphatase, PHP family (COG1387; EC 3.1.3.15): PEDSA_RS10520 (WP_013633144.1, 560 aa)
- HisD, Histidinol dehydrogenase (COG0141; EC 1.1.1.23): PEDSA_RS08575 (WP_041537022.1, 431 aa)

Pathway or system: Histidine biosynthesis.
